Thiamine diphosphate biosynthesis in Amycolatopsis thermoflava

Class: Cofactor biosynthesis. Proteins placed by automatic annotation (unreviewed entries).

Sub-pathway: 4-amino-2-methyl-5-diphosphomethylpyrimidine from 5-amino-1-(5-phospho-D-ribosyl)imidazole
Step 2 of 3: hydroxymethylpyrimidine kinase (EC 2.7.1.49); phosphooxymethylpyrimidine kinase (EC 2.7.4.7). Genes: EDD35_4112 (A0A3N2GYK8), EDD35_4113 (A0A3N2GYQ1)
  4-amino-5-hydroxymethyl-2-methylpyrimidine + ATP = 4-amino-2-methyl-5-(phosphooxymethyl)pyrimidine + ADP + H(+) [RHEA:23096]
  4-amino-2-methyl-5-(phosphooxymethyl)pyrimidine + ATP = 4-amino-2-methyl-5-(diphosphooxymethyl)pyrimidine + ADP [RHEA:19893]

Sub-pathway: thiamine phosphate from 4-amino-2-methyl-5-diphosphomethylpyrimidine and 4-methyl-5-(2-phosphoethyl)-thiazole
Step 1 of 1: thiamine phosphate synthase (EC 2.5.1.3). Genes: thiE (EDD35_4107, A0A3N2GYT9)
  4-methyl-5-(2-phosphooxyethyl)-thiazole + 4-amino-2-methyl-5-(diphosphooxymethyl)pyrimidine + H(+) = thiamine phosphate + diphosphate [RHEA:22328]
  2-(2-carboxy-4-methylthiazol-5-yl)ethyl phosphate + 4-amino-2-methyl-5-(diphosphooxymethyl)pyrimidine + 2 H(+) = thiamine phosphate + CO2 + diphosphate [RHEA:47848]
  2-[(2R,5Z)-2-carboxy-4-methylthiazol-5(2H)-ylidene]ethyl phosphate + 4-amino-2-methyl-5-(diphosphooxymethyl)pyrimidine + 2 H(+) = thiamine phosphate + CO2 + diphosphate [RHEA:47844]

Sub-pathway: thiamine diphosphate from thiamine phosphate
Step 1 of 1: thiamine-phosphate kinase (EC 2.7.4.16). Genes: thiL (EDD35_1881, A0A3N2GUB9)
  thiamine phosphate + ATP = thiamine diphosphate + ADP [RHEA:15913]

Not placed at a step:
Member: glycine oxidase (EC 1.4.3.19). Genes: EDD35_4108 (A0A3N2GYI4)
  glycine + O2 + H2O = glyoxylate + H2O2 + NH4(+) [RHEA:11532]
Member: phosphomethylpyrimidine synthase (EC 4.1.99.17). Genes: thiC (EDD35_4114, A0A3N2GYI6)
  5-amino-1-(5-phospho-beta-D-ribosyl)imidazole + S-adenosyl-L-methionine = 4-amino-2-methyl-5-(phosphooxymethyl)pyrimidine + CO + 5'-deoxyadenosine + formate + L-methionine + 3 H(+) [RHEA:24840]
Member: thiazole synthase (EC 2.8.1.10). Genes: thiG (EDD35_4110, A0A3N2GZU1)
  [ThiS sulfur-carrier protein]-C-terminal-Gly-aminoethanethioate + 2-iminoacetate + 1-deoxy-D-xylulose 5-phosphate = [ThiS sulfur-carrier protein]-C-terminal Gly-Gly + 2-[(2R,5Z)-2-carboxy-4-methylthiazol-5(2H)-ylidene]ethyl phosphate + 2 H2O + H(+) [RHEA:26297]
